MapMan bin: Redox homeostasis > thiol-based redox regulation
Species: Ceratophyllum demersum
Database: MapMan bin assignment (PLAZA 5.0)
Identifier: 10.4
Parent bin: Redox homeostasis
Child terms with annotated genes: Redox homeostasis > thiol-based redox regulation > thioredoxin reductase activities (10); Redox homeostasis > thiol-based redox regulation > peroxiredoxin activities (9); Redox homeostasis > thiol-based redox regulation > thioredoxin activities (32); Redox homeostasis > thiol-based redox regulation > methionine sulfoxide reductase activities (10)

Redox homeostasis > thiol-based redox regulation > thioredoxin reductase activities (10):
- CDE10G0449
- CDE01G0630
- CDE06G1500
- CDE05G2330
- CDE10G0736
- CDE04G0448
- CDE08G0149
- CDE09G1433
- CDE12G0350
- CDE11G0284

Redox homeostasis > thiol-based redox regulation > peroxiredoxin activities (9):
- CDE10G0183
- CDE04G0847
- CDE02G4074
- CDE02G1984
- CDE02G0842
- CDE02G0304
- CDE05G1003
- CDE11G0438
- CDE08G1016

Redox homeostasis > thiol-based redox regulation > thioredoxin activities (32):
- CDE01G0748
- CDE02G0058
- CDE02G0525
- CDE02G0703
- CDE02G1647
- CDE02G1801
- CDE02G2106
- CDE02G2619
- CDE02G3611
- CDE04G1373
- CDE04G2261
- CDE04G3619
- CDE05G0697
- CDE05G1910
- CDE05G1927
- CDE05G3298
- CDE06G0052
- CDE06G0325
- CDE06G0663
- CDE06G1670
- CDE06G1703
- CDE07G0067
- CDE07G0436
- CDE07G0455
- CDE07G1078
- CDE08G0163
- CDE08G1178
- CDE08G1588
- CDE09G0588
- CDE11G0607
- CDE11G1023
- CDE12G0881

Redox homeostasis > thiol-based redox regulation > methionine sulfoxide reductase activities (10):
- CDE02G3407
- CDE04G1958
- CDE11G0072
- CDE02G2712
- CDE11G0716
- CDE02G1502
- CDE08G1305
- CDE05G2318
- CDE11G1218
- CDE07G0574
